# Histidine metabolism - Aotus nancymaae (Ma's night monkey)
KEGG pathway anan00340
Organism: Aotus nancymaae (Ma's night monkey) (Eukaryotes > Animals > Mammals > Primates)
Derived from the reference map by orthology, which does not show that the pathway is active here.
Class: Metabolism > Amino acid metabolism

[Histidine degradation, histidine => N-formiminoglutamate => glutamate (module M00045, complete in this genome)]
1) L-Histidine => Urocanate. L-Histidine <=> Urocanate + Ammonia (R01168, EC 4.3.1.3). Catalysed by histidine ammonia-lyase: HAL (105728753).
2) Urocanate => 4-Imidazolone-5-propanoate. 4-Imidazolone-5-propanoate <=> Urocanate + H2O (R02914, EC 4.2.1.49). Catalysed by urocanate hydratase: UROC1 (105733413).
3) 4-Imidazolone-5-propanoate => N-Formimino-L-glutamate. 4-Imidazolone-5-propanoate + H2O <=> N-Formimino-L-glutamate (R02288, EC 3.5.2.7). Catalysed by imidazolonepropionase: AMDHD1 (105728876).
4) N-Formimino-L-glutamate => N-Formyl-L-glutamate. Reaction R02286. No gene is listed for this step.
5) N-Formyl-L-glutamate => L-Glutamate. Reaction R00525. No gene is listed for this step.
* Alternative to steps 4-5: N-Formimino-L-glutamate <=> L-Glutamate. 5-Formiminotetrahydrofolate + L-Glutamate <=> Tetrahydrofolate + N-Formimino-L-glutamate (R02287, EC 2.1.2.5). Catalysed by glutamate formiminotransferase / formiminotetrahydrofolate cyclodeaminase: 135271853.

[Further reactions]
* N(pi)-Methyl-L-histidine => beta-Alanyl-N(pi)-methyl-L-histidine. ATP + N(pi)-Methyl-L-histidine + beta-Alanine <=> ADP + Orthophosphate + beta-Alanyl-N(pi)-methyl-L-histidine (R03286, EC 6.3.2.11). Catalysed by carnosine synthase: CARNS1 (105717659).
* beta-Alanyl-N(pi)-methyl-L-histidine => N(pi)-Methyl-L-histidine. beta-Alanyl-N(pi)-methyl-L-histidine + H2O <=> beta-Alanine + N(pi)-Methyl-L-histidine (R03288, EC 3.4.13.20). Catalysed by beta-Ala-His dipeptidase: CNDP1 (105726118).
* Imidazole-4-acetaldehyde => Imidazole-4-acetate. Imidazole-4-acetaldehyde + NAD+ + H2O <=> Imidazole-4-acetate + NADH + H+ (R04065, EC 1.2.1.3). Catalysed by aldehyde dehydrogenase (NAD+): ALDH2 (105728603), ALDH3A2 (105730705), ALDH1B1 (110566991); aldehyde dehydrogenase family 9 member A1: ALDH9A1 (105728501); aldehyde dehydrogenase family 7 member A1: 105712290, ALDH7A1 (105715808).
* N-Formyl-L-aspartate => L-Aspartate. N-Formyl-L-aspartate + H2O <=> Formate + L-Aspartate (R00526, EC 3.5.1.15). Catalysed by aspartoacylase: ASPA (105714438).
* L-Histidine => Carnosine. ATP + L-Histidine + beta-Alanine <=> ADP + Orthophosphate + Carnosine (R01164, EC 6.3.2.11). Catalysed by carnosine synthase: CARNS1.
* Carnosine => L-Histidine. Carnosine + H2O <=> beta-Alanine + L-Histidine (R01166, EC 3.4.13.18, 3.4.13.20). Catalysed by beta-Ala-His dipeptidase: CNDP1; cytosolic nonspecific dipeptidase: CNDP2 (105726117).
* L-Histidine => Histamine. L-Histidine <=> Histamine + CO2 (R01167, EC 4.1.1.22). Catalysed by histidine decarboxylase: HDC (105710127).
* Histamine => Imidazole-4-acetaldehyde. Histamine + Oxygen + H2O <=> Imidazole-4-acetaldehyde + Ammonia + Hydrogen peroxide (R02150, EC 1.4.3.22). Catalysed by diamine oxidase: AOC1 (105710757).
* Histamine => N-Methylhistamine. S-Adenosyl-L-methionine + Histamine <=> S-Adenosyl-L-homocysteine + N-Methylhistamine (R02155, EC 2.1.1.8). Catalysed by histamine N-methyltransferase: HNMT (105723646).
* N-Methylhistamine => Methylimidazole acetaldehyde. N-Methylhistamine + H2O + Oxygen <=> Methylimidazole acetaldehyde + Ammonia + Hydrogen peroxide (R04674, EC 1.4.3.22, 1.4.3.4). Catalysed by monoamine oxidase: MAOA (105714241), MAOB (105714277); diamine oxidase: AOC1.
* Methylimidazole acetaldehyde => Methylimidazoleacetic acid. Methylimidazole acetaldehyde + NAD+ + H2O <=> Methylimidazoleacetic acid + NADH + H+ (R04996, EC 1.2.1.5). Catalysed by aldehyde dehydrogenase (NAD(P)+): ALDH3B2 (105717661), ALDH3B1 (105717664), ALDH3A1 (105730700).
* Carnosine => beta-Alanyl-N(pi)-methyl-L-histidine. S-Adenosyl-L-methionine + Carnosine <=> S-Adenosyl-L-homocysteine + beta-Alanyl-N(pi)-methyl-L-histidine (R02144, EC 2.1.1.22). Catalysed by carnosine N-methyltransferase: CARNMT1 (105718488).

[Modules complete in this genome]
* Histidine degradation, histidine => N-formiminoglutamate => glutamate (M00045)
